AGORA2 Lachnospiraceae nov ERR1022481: Glycolysis/gluconeogenesis
Organism: Lachnospiraceae nov ERR1022481
24 reactions and 26 genes.
Reactions are grouped by the subsystem they have in other AGORA2 strains.

reaction | equation | compartment | EC | gene rule | PMID
Aldehyde Dehydrogenase (Acetaldehyde, NAD) | Acetaldehyde + H2O + NAD+ -> Acetate + 2 H+ + NADH | cytoplasm | 1.2.1.3, 1.2.1.5 | ERR1022481.contigs.RAST.CDS.1004 | -
Enolase | D-Glycerate 2-phosphate <-> H2O + Phosphoenolpyruvate | cytoplasm | 4.2.1.11 | ERR1022481.contigs.RAST.CDS.2060 | -
Pyruvate Kinase | ADP + H+ + Phosphoenolpyruvate -> ATP + Pyruvate | cytoplasm | 2.7.1.40 | ERR1022481.contigs.RAST.CDS.3126 | -
L-Lactate Dehydrogenase | L-lactate + NAD+ <-> H+ + NADH + Pyruvate | cytoplasm | 1.1.1.27 | ERR1022481.contigs.RAST.CDS.60 or ERR1022481.contigs.RAST.CDS.2704 or ERR1022481.contigs.RAST.CDS.61 | -
Pyruvate,phosphate dikinase. | ATP + phosphate + Pyruvate -> AMP + H+ + Phosphoenolpyruvate + Diphosphate | cytoplasm | 2.7.9.1 | ERR1022481.contigs.RAST.CDS.1564 | -
phosphoenolpyruvate synthase | ATP + H2O + Pyruvate -> AMP + 2 H+ + Phosphoenolpyruvate + phosphate | cytoplasm | 2.7.9.2 | ERR1022481.contigs.RAST.CDS.1745 | -
fructose-1-phosphate kinase | ATP + D-Fructose 1-phosphate -> ADP + D-Fructose 1,6-bisphosphate + H+ | cytoplasm | 2.7.1.56 | unknown gene and ERR1022481.contigs.RAST.CDS.207 | -
Fructose-Bisphosphate Aldolase | D-Fructose 1,6-bisphosphate <-> Dihydroxyacetone phosphate + Glyceraldehyde 3-phosphate | cytoplasm | 4.1.2.13 | ERR1022481.contigs.RAST.CDS.1761 | -
Triose-Phosphate Isomerase | Dihydroxyacetone phosphate <-> Glyceraldehyde 3-phosphate | cytoplasm | 5.3.1.1 | ERR1022481.contigs.RAST.CDS.901 | -
Glyceraldehyde-3-Phosphate Dehydrogenase | Glyceraldehyde 3-phosphate + NAD+ + phosphate <-> 3-Phospho-D-glyceroyl phosphate + H+ + NADH | cytoplasm | 1.2.1.12, 1.2.1.59 | ERR1022481.contigs.RAST.CDS.903 | -
Acylphosphatase | 3-Phospho-D-glyceroyl phosphate + H2O -> 3-Phospho-D-glycerate + H+ + phosphate | cytoplasm | 3.6.1.7 | ERR1022481.contigs.RAST.CDS.664 | -
Phosphoglycerate Kinase | 3-Phospho-D-glycerate + ATP <-> 3-Phospho-D-glyceroyl phosphate + ADP | cytoplasm | 2.7.2.3 | ERR1022481.contigs.RAST.CDS.902 | -
Phosphoglycerate Mutase | D-Glycerate 2-phosphate <-> 3-Phospho-D-glycerate | cytoplasm | 5.4.2.1, 5.4.2.11, 5.4.2.12 | ERR1022481.contigs.RAST.CDS.900 | -
Fructose-Bisphosphatase | D-Fructose 1,6-bisphosphate + H2O -> D-Fructose 6-phosphate + phosphate | cytoplasm | 3.1.3.11 | ERR1022481.contigs.RAST.CDS.2476 | -
beta-D-Glucose 6-phosphate ketol-isomerase | beta-D-glucose 6-phosphate <-> D-Fructose 6-phosphate | cytoplasm | 5.3.1.9 | ERR1022481.contigs.RAST.CDS.2529 | -
Phosphofructokinase | ATP + D-Fructose 6-phosphate -> ADP + D-Fructose 1,6-bisphosphate + H+ | cytoplasm | 2.7.1.11 | ERR1022481.contigs.RAST.CDS.2691 or ERR1022481.contigs.RAST.CDS.1291 or ERR1022481.contigs.RAST.CDS.663 | -
Glucose-6-Phosphate Isomerase | D-Glucose 6-phosphate <-> D-Fructose 6-phosphate | cytoplasm | 5.3.1.9 | ERR1022481.contigs.RAST.CDS.2529 | -
aldose 1-epimerase (glucose), reversible | beta D-glucose <-> D-glucose | cytoplasm | 5.1.3.3 | ERR1022481.contigs.RAST.CDS.2254 | -
Hexokinase (D-Glucose:ATP) | ATP + D-glucose -> ADP + D-Glucose 6-phosphate + H+ | cytoplasm | 2.7.1.1, 2.7.1.2 | ERR1022481.contigs.RAST.CDS.2780 | -
alpha-D-Glucose 6-phosphate ketol-isomerase | D-Glucose 6-phosphate <-> beta-D-glucose 6-phosphate | cytoplasm | 5.3.1.9 | ERR1022481.contigs.RAST.CDS.2529 | -
glucose-1-phosphate adenylyltransferase | ATP + D-Glucose 1-phosphate + H+ -> ADP alpha-D-glucoside(2-) + Diphosphate | cytoplasm | 2.7.7.27 | ERR1022481.contigs.RAST.CDS.2249 and (ERR1022481.contigs.RAST.CDS.1738 or ERR1022481.contigs.RAST.CDS.2250 or ERR1022481.contigs.RAST.CDS.1739) | -
ATPD-glucose 6-phosphotransferase | ATP + beta D-glucose -> ADP + beta-D-glucose 6-phosphate + H+ | cytoplasm | 2.7.1.1 | ERR1022481.contigs.RAST.CDS.2780 | -
Phosphofructokinase | ATP + D-Tagatose 6-phosphate -> ADP + H+ + D-Tagatose 1,6-biphosphate | cytoplasm | 2.7.1.11 | (unknown gene and ERR1022481.contigs.RAST.CDS.207) or ERR1022481.contigs.RAST.CDS.663 or ERR1022481.contigs.RAST.CDS.1291 or ERR1022481.contigs.RAST.CDS.2691 | -
D-Glyceraldehyde:NAD+ Oxidoreductase Ec:1.2.1.3 | D-Glyceraldehyde + H2O + NAD+ <-> D-glycerate + 2 H+ + NADH | cytoplasm | 1.2.1.3 | ERR1022481.contigs.RAST.CDS.1004 | -